Regulon: ORGLA01G0037700 targets (part 3 of 5)
Species: Oryza glaberrima
Database: PlantRegMap
Method: promoter motif matches that lie in conserved elements or pass the FunTFBS conservation filter

Targets with a motif in a conserved element, continued:
ORGLA01G0159400, ORGLA01G0160800, ORGLA01G0160900, ORGLA01G0161000, ORGLA01G0161100, ORGLA01G0161200, ORGLA01G0161500, ORGLA01G0162600, ORGLA01G0162700, ORGLA01G0163400, ORGLA01G0164000, ORGLA01G0164300, ORGLA01G0165900, ORGLA01G0166700, ORGLA01G0166900, ORGLA01G0168000, ORGLA01G0168100, ORGLA01G0168300, ORGLA01G0168500, ORGLA01G0168800, ORGLA01G0169400, ORGLA01G0170200, ORGLA01G0171100, ORGLA01G0171400, ORGLA01G0171700,
ORGLA01G0173200, ORGLA01G0174200, ORGLA01G0174500, ORGLA01G0175000, ORGLA01G0175200, ORGLA01G0176400, ORGLA01G0178200, ORGLA01G0178700, ORGLA01G0178900, ORGLA01G0179100, ORGLA01G0179500, ORGLA01G0180600, ORGLA01G0181500, ORGLA01G0181900, ORGLA01G0182100, ORGLA01G0182300, ORGLA01G0182500, ORGLA01G0182900, ORGLA01G0183000, ORGLA01G0184200, ORGLA01G0185100, ORGLA01G0185800, ORGLA01G0186800, ORGLA01G0187900, ORGLA01G0188000,
ORGLA01G0188400, ORGLA01G0188600, ORGLA01G0188700, ORGLA01G0191400, ORGLA01G0191800, ORGLA01G0192900, ORGLA01G0193000, ORGLA01G0194300, ORGLA01G0196100, ORGLA01G0196800, ORGLA01G0197200, ORGLA01G0197800, ORGLA01G0198300, ORGLA01G0198500, ORGLA01G0198700, ORGLA01G0199700, ORGLA01G0200000, ORGLA01G0201200, ORGLA01G0202000, ORGLA01G0203100, ORGLA01G0203700, ORGLA01G0205800, ORGLA01G0205900, ORGLA01G0206300, ORGLA01G0207100,
ORGLA01G0207400, ORGLA01G0207700, ORGLA01G0208000, ORGLA01G0208300, ORGLA01G0209000, ORGLA01G0209800, ORGLA01G0210300, ORGLA01G0210500, ORGLA01G0210600, ORGLA01G0210900, ORGLA01G0211500, ORGLA01G0213000, ORGLA01G0213300, ORGLA01G0213600, ORGLA01G0214000, ORGLA01G0214300, ORGLA01G0214600, ORGLA01G0214700, ORGLA01G0214800, ORGLA01G0215700, ORGLA01G0216800, ORGLA01G0217300, ORGLA01G0217400, ORGLA01G0218100, ORGLA01G0219000,
ORGLA01G0219100, ORGLA01G0219300, ORGLA01G0220300, ORGLA01G0221000, ORGLA01G0221300, ORGLA01G0221400, ORGLA01G0222400, ORGLA01G0222600, ORGLA01G0222900, ORGLA01G0223200, ORGLA01G0225700, ORGLA01G0226400, ORGLA01G0226500, ORGLA01G0227100, ORGLA01G0227200, ORGLA01G0228200, ORGLA01G0229000, ORGLA01G0230300, ORGLA01G0230700, ORGLA01G0231700, ORGLA01G0231800, ORGLA01G0232000, ORGLA01G0232200, ORGLA01G0233000, ORGLA01G0233200,
ORGLA01G0233500, ORGLA01G0233600, ORGLA01G0233800, ORGLA01G0234300, ORGLA01G0234500, ORGLA01G0234900, ORGLA01G0235100, ORGLA01G0235300, ORGLA01G0235700, ORGLA01G0236000, ORGLA01G0237100, ORGLA01G0237800, ORGLA01G0239300, ORGLA01G0239400, ORGLA01G0239500, ORGLA01G0240900, ORGLA01G0241000, ORGLA01G0242400, ORGLA01G0243500, ORGLA01G0243700, ORGLA01G0243900, ORGLA01G0244000, ORGLA01G0244600, ORGLA01G0244700, ORGLA01G0244800,
ORGLA01G0245200, ORGLA01G0245400, ORGLA01G0247000, ORGLA01G0247100, ORGLA01G0247400, ORGLA01G0247900, ORGLA01G0248100, ORGLA01G0248500, ORGLA01G0249100, ORGLA01G0249500, ORGLA01G0249600, ORGLA01G0249700, ORGLA01G0250200, ORGLA01G0250700, ORGLA01G0251000, ORGLA01G0252700, ORGLA01G0253100, ORGLA01G0253300, ORGLA01G0253500, ORGLA01G0253600, ORGLA01G0253700, ORGLA01G0254200, ORGLA01G0255200, ORGLA01G0256400, ORGLA01G0256800,
ORGLA01G0257300, ORGLA01G0259000, ORGLA01G0259100, ORGLA01G0259400, ORGLA01G0259500, ORGLA01G0259900, ORGLA01G0260100, ORGLA01G0260600, ORGLA01G0261000, ORGLA01G0261100, ORGLA01G0261800, ORGLA01G0261900, ORGLA01G0262100, ORGLA01G0262500, ORGLA01G0262600, ORGLA01G0263600, ORGLA01G0263900, ORGLA01G0264100, ORGLA01G0264500, ORGLA01G0264700, ORGLA01G0264900, ORGLA01G0265000, ORGLA01G0265500, ORGLA01G0266500, ORGLA01G0266600,
ORGLA01G0267000, ORGLA01G0267100, ORGLA01G0268400, ORGLA01G0268600, ORGLA01G0269100, ORGLA01G0269200, ORGLA01G0269400, ORGLA01G0269500, ORGLA01G0269900, ORGLA01G0270500, ORGLA01G0270600, ORGLA01G0271300, ORGLA01G0271400, ORGLA01G0272300, ORGLA01G0272500, ORGLA01G0273400, ORGLA01G0273500, ORGLA01G0273600, ORGLA01G0274300, ORGLA01G0275400, ORGLA01G0276000, ORGLA01G0276300, ORGLA01G0277700, ORGLA01G0277800, ORGLA01G0277900,
ORGLA01G0278800, ORGLA01G0278900, ORGLA01G0279200, ORGLA01G0280000, ORGLA01G0280500, ORGLA01G0280600, ORGLA01G0281200, ORGLA01G0281300, ORGLA01G0282400, ORGLA01G0282500, ORGLA01G0282600, ORGLA01G0282700, ORGLA01G0282900, ORGLA01G0283200, ORGLA01G0283800, ORGLA01G0285300, ORGLA01G0286700, ORGLA01G0288000, ORGLA01G0289600, ORGLA01G0289900, ORGLA01G0290200, ORGLA01G0291200, ORGLA01G0293000, ORGLA01G0293300, ORGLA01G0294200,
ORGLA01G0295000, ORGLA01G0295200, ORGLA01G0295300, ORGLA01G0296100, ORGLA01G0296200, ORGLA01G0296400, ORGLA01G0296500, ORGLA01G0296700, ORGLA01G0296900, ORGLA01G0297300, ORGLA01G0297600, ORGLA01G0298300, ORGLA01G0299400, ORGLA01G0300300, ORGLA01G0300700, ORGLA01G0300800, ORGLA01G0300900, ORGLA01G0302700, ORGLA01G0302800, ORGLA01G0302900, ORGLA01G0303500, ORGLA01G0303900, ORGLA01G0304200, ORGLA01G0304500, ORGLA01G0304800,
ORGLA01G0304900, ORGLA01G0305100, ORGLA01G0305500, ORGLA01G0306500, ORGLA01G0307000, ORGLA01G0307200, ORGLA01G0307600, ORGLA01G0308300, ORGLA01G0308600, ORGLA01G0308800, ORGLA01G0308900, ORGLA01G0309900, ORGLA01G0310000, ORGLA01G0310400, ORGLA01G0310800, ORGLA01G0310900, ORGLA01G0311100, ORGLA01G0311500, ORGLA01G0311900, ORGLA01G0312200, ORGLA01G0312800, ORGLA01G0313000, ORGLA01G0314700, ORGLA01G0315700, ORGLA01G0316100,
ORGLA01G0316400, ORGLA01G0316500, ORGLA01G0316800, ORGLA01G0316900, ORGLA01G0317400, ORGLA01G0317500, ORGLA01G0317600, ORGLA01G0318100, ORGLA01G0318200, ORGLA01G0319700, ORGLA01G0319900, ORGLA01G0320100, ORGLA01G0320500, ORGLA01G0320600, ORGLA01G0320700, ORGLA01G0320900, ORGLA01G0322000, ORGLA01G0322600, ORGLA01G0323000, ORGLA01G0323100, ORGLA01G0324000, ORGLA01G0324100, ORGLA01G0325100, ORGLA01G0326300, ORGLA01G0326500,
ORGLA01G0327800, ORGLA01G0328300, ORGLA01G0328400, ORGLA01G0328900, ORGLA01G0329200, ORGLA01G0329700, ORGLA01G0330100, ORGLA01G0330700, ORGLA01G0331400, ORGLA01G0332500, ORGLA01G0333200, ORGLA01G0333600, ORGLA01G0333800, ORGLA01G0336000, ORGLA01G0336300, ORGLA01G0336700, ORGLA01G0338600, ORGLA01G0339000, ORGLA01G0341900, ORGLA01G0342200, ORGLA01G0343300, ORGLA01G0343800, ORGLA01G0343900, ORGLA01G0344100, ORGLA01G0345100,
ORGLA01G0346000, ORGLA01G0346600, ORGLA01G0346800, ORGLA01G0347000, ORGLA01G0347400, ORGLA01G0347500, ORGLA01G0348300, ORGLA01G0348400, ORGLA01G0348500, ORGLA01G0348700, ORGLA01G0349400, ORGLA01G0349500, ORGLA01G0349900, ORGLA01G0350300, ORGLA01G0350700, ORGLA01G0350800, ORGLA01G0351100, ORGLA01G0351700, ORGLA01G0352900, ORGLA01G0353200, ORGLA01G0353400, ORGLA01G0353500, ORGLA01G0353900, ORGLA01G0354500, ORGLA01G0354700,
ORGLA01G0354800, ORGLA01G0356600, ORGLA01G0357600, ORGLA01G0358700, ORGLA01G0358800, ORGLA01G0358900, ORGLA01G0359200, ORGLA01G0359300, ORGLA01G0359700, ORGLA01G0360300, ORGLA01G0361000, ORGLA01G0361100, ORGLA01G0362100, ORGLA01G0362600, ORGLA01G0362700, ORGLA01G0363100, ORGLA01G0363700, ORGLA01G0364300, ORGLA01G0364600, ORGLA01G0364800, ORGLA01G0365300, ORGLA01G0365500, ORGLA01G0365700, ORGLA01G0366500, ORGLA01G0367300,
ORGLA01G0369500, ORGLA01G0369900, ORGLA01G0370100, ORGLA01G0371300, ORGLA01G0371600, ORGLA01G0372400, ORGLA01G0376600, ORGLA01G0377400, ORGLA01G0377500, ORGLA01G0378100, ORGLA01G0379400, ORGLA01G0379500, ORGLA01G0380000, ORGLA01G0380500, ORGLA01G0380700, ORGLA01G0381700, ORGLA01G0382200, ORGLA01G0383000, ORGLA01G0383100, ORGLA01G0385100, ORGLA01G0386000, ORGLA01G0387800, ORGLA01G0389200, ORGLA01G0389300, ORGLA01G0390700,
ORGLA01G0391400, ORGLA01G0391900, ORGLA01G0392100, ORGLA01G0392200, ORGLA01G0392700, ORGLA01G0392800, ORGLA01G0393400, ORGLA01G0393800, ORGLA01G0394100, ORGLA01G0395700, ORGLA01G0396500, ORGLA01G0396700, ORGLA01G0398500, ORGLA01G0398800, ORGLA01G0402900, ORGLA01G0404100, ORGLA01G0404200, ORGLA01G0405100, ORGLA01G0405800, ORGLA01G0406500, ORGLA01G0407300, ORGLA01G0407400, ORGLA01G0411900, ORGLA01G0412300, ORGLA02G0000200,
ORGLA02G0000600, ORGLA02G0000700, ORGLA02G0001000, ORGLA02G0001400, ORGLA02G0001700, ORGLA02G0001800, ORGLA02G0001900, ORGLA02G0002800, ORGLA02G0003700, ORGLA02G0003800, ORGLA02G0004100, ORGLA02G0004800, ORGLA02G0006700, ORGLA02G0006800, ORGLA02G0007200, ORGLA02G0007600, ORGLA02G0007700, ORGLA02G0008400, ORGLA02G0008600, ORGLA02G0009700, ORGLA02G0009900, ORGLA02G0010400, ORGLA02G0011400, ORGLA02G0011500, ORGLA02G0011700,
ORGLA02G0012400, ORGLA02G0012700, ORGLA02G0013000, ORGLA02G0013200, ORGLA02G0013600, ORGLA02G0014400, ORGLA02G0015500, ORGLA02G0015600, ORGLA02G0015800, ORGLA02G0015900, ORGLA02G0017500, ORGLA02G0017600, ORGLA02G0017900, ORGLA02G0018200, ORGLA02G0018500, ORGLA02G0019000, ORGLA02G0019900, ORGLA02G0020100, ORGLA02G0020200, ORGLA02G0020400, ORGLA02G0020800, ORGLA02G0021200, ORGLA02G0021300, ORGLA02G0022300, ORGLA02G0022400,
ORGLA02G0024000, ORGLA02G0024100, ORGLA02G0024700, ORGLA02G0026000, ORGLA02G0027300, ORGLA02G0027400, ORGLA02G0027800, ORGLA02G0028800, ORGLA02G0029300, ORGLA02G0029600, ORGLA02G0030400, ORGLA02G0030800, ORGLA02G0030900, ORGLA02G0031800, ORGLA02G0032200, ORGLA02G0032900, ORGLA02G0034600, ORGLA02G0036100, ORGLA02G0036300, ORGLA02G0036500, ORGLA02G0036600, ORGLA02G0036700, ORGLA02G0037200, ORGLA02G0040700, ORGLA02G0041000,
ORGLA02G0041100, ORGLA02G0041300, ORGLA02G0041800, ORGLA02G0042400, ORGLA02G0042500, ORGLA02G0042900, ORGLA02G0044100, ORGLA02G0045100, ORGLA02G0045300, ORGLA02G0045600, ORGLA02G0045800, ORGLA02G0046200, ORGLA02G0047100, ORGLA02G0048300, ORGLA02G0048600, ORGLA02G0049600, ORGLA02G0050200, ORGLA02G0052000, ORGLA02G0054100, ORGLA02G0054200, ORGLA02G0054500, ORGLA02G0054600, ORGLA02G0054900, ORGLA02G0055200, ORGLA02G0055400,
ORGLA02G0056100, ORGLA02G0056600, ORGLA02G0056800, ORGLA02G0057500, ORGLA02G0057700, ORGLA02G0058100, ORGLA02G0059000, ORGLA02G0059200, ORGLA02G0061400, ORGLA02G0061500, ORGLA02G0062400, ORGLA02G0062600, ORGLA02G0063000, ORGLA02G0063700, ORGLA02G0063800, ORGLA02G0064400, ORGLA02G0065500, ORGLA02G0065600, ORGLA02G0065800, ORGLA02G0066300, ORGLA02G0067300, ORGLA02G0067700, ORGLA02G0067900, ORGLA02G0068000, ORGLA02G0068400,
ORGLA02G0069100, ORGLA02G0069200, ORGLA02G0069400, ORGLA02G0069500, ORGLA02G0070200, ORGLA02G0070800, ORGLA02G0072000, ORGLA02G0072600, ORGLA02G0072700, ORGLA02G0073300, ORGLA02G0073400, ORGLA02G0073500, ORGLA02G0074300, ORGLA02G0074400, ORGLA02G0075300, ORGLA02G0075500, ORGLA02G0076000, ORGLA02G0076800, ORGLA02G0077200, ORGLA02G0077900, ORGLA02G0080200, ORGLA02G0081300, ORGLA02G0081700, ORGLA02G0081800, ORGLA02G0082900,
ORGLA02G0083000, ORGLA02G0084400, ORGLA02G0084600, ORGLA02G0085600, ORGLA02G0085700, ORGLA02G0088000, ORGLA02G0088400, ORGLA02G0088500, ORGLA02G0089100, ORGLA02G0089300, ORGLA02G0089600, ORGLA02G0093000, ORGLA02G0094400, ORGLA02G0096700, ORGLA02G0097300, ORGLA02G0099200, ORGLA02G0100300, ORGLA02G0100500, ORGLA02G0101400, ORGLA02G0102100, ORGLA02G0102800, ORGLA02G0104000, ORGLA02G0104100, ORGLA02G0104200, ORGLA02G0105400,
ORGLA02G0106900, ORGLA02G0107800, ORGLA02G0109500, ORGLA02G0110000, ORGLA02G0110700, ORGLA02G0111900, ORGLA02G0114200, ORGLA02G0115400, ORGLA02G0116000, ORGLA02G0117400, ORGLA02G0118500, ORGLA02G0119900, ORGLA02G0122600, ORGLA02G0123200, ORGLA02G0123600, ORGLA02G0125500, ORGLA02G0125600, ORGLA02G0127000, ORGLA02G0127200, ORGLA02G0127500, ORGLA02G0127600, ORGLA02G0128100, ORGLA02G0128400, ORGLA02G0131400, ORGLA02G0132700,
ORGLA02G0133200, ORGLA02G0136200, ORGLA02G0137900, ORGLA02G0138300, ORGLA02G0141000, ORGLA02G0142100, ORGLA02G0143500, ORGLA02G0145500, ORGLA02G0145700, ORGLA02G0145900, ORGLA02G0146600, ORGLA02G0147500, ORGLA02G0148100, ORGLA02G0148900, ORGLA02G0149500, ORGLA02G0153500, ORGLA02G0153600, ORGLA02G0154800, ORGLA02G0156400, ORGLA02G0156700, ORGLA02G0158800, ORGLA02G0160500, ORGLA02G0160700, ORGLA02G0160800, ORGLA02G0160900,
ORGLA02G0161400, ORGLA02G0161500, ORGLA02G0161700, ORGLA02G0161800, ORGLA02G0163300, ORGLA02G0164000, ORGLA02G0164400, ORGLA02G0165000, ORGLA02G0165300, ORGLA02G0165500, ORGLA02G0166100, ORGLA02G0166800, ORGLA02G0168300, ORGLA02G0168900, ORGLA02G0169000, ORGLA02G0169200, ORGLA02G0169400, ORGLA02G0169600, ORGLA02G0169700, ORGLA02G0170800, ORGLA02G0172500, ORGLA02G0173300, ORGLA02G0174200, ORGLA02G0175600, ORGLA02G0176000,
ORGLA02G0176200, ORGLA02G0176500, ORGLA02G0176900, ORGLA02G0177100, ORGLA02G0177200, ORGLA02G0177600, ORGLA02G0178400, ORGLA02G0178600, ORGLA02G0178900, ORGLA02G0179400, ORGLA02G0179500, ORGLA02G0179700, ORGLA02G0179800, ORGLA02G0179900, ORGLA02G0180100, ORGLA02G0181700, ORGLA02G0182400, ORGLA02G0183500, ORGLA02G0184900, ORGLA02G0185900, ORGLA02G0186300, ORGLA02G0186700, ORGLA02G0186900, ORGLA02G0187400, ORGLA02G0187500,
ORGLA02G0187600, ORGLA02G0188000, ORGLA02G0188200, ORGLA02G0188300, ORGLA02G0190200, ORGLA02G0190400, ORGLA02G0191400, ORGLA02G0191900, ORGLA02G0192100, ORGLA02G0192400, ORGLA02G0193000, ORGLA02G0193400, ORGLA02G0194300, ORGLA02G0195100, ORGLA02G0196000, ORGLA02G0197000, ORGLA02G0197700, ORGLA02G0198000, ORGLA02G0199300, ORGLA02G0200000, ORGLA02G0201100, ORGLA02G0201500, ORGLA02G0202200, ORGLA02G0203000, ORGLA02G0203500,
ORGLA02G0203700, ORGLA02G0205000, ORGLA02G0205100, ORGLA02G0205400, ORGLA02G0205800, ORGLA02G0207700, ORGLA02G0208900, ORGLA02G0209000, ORGLA02G0211100, ORGLA02G0212000, ORGLA02G0212200, ORGLA02G0212800, ORGLA02G0213000, ORGLA02G0213400, ORGLA02G0213500, ORGLA02G0215600, ORGLA02G0218100, ORGLA02G0218300, ORGLA02G0218400, ORGLA02G0219600, ORGLA02G0219700, ORGLA02G0220500, ORGLA02G0220600, ORGLA02G0221100, ORGLA02G0221300,
ORGLA02G0221400, ORGLA02G0221700, ORGLA02G0222200, ORGLA02G0222500, ORGLA02G0223800, ORGLA02G0225400, ORGLA02G0226300, ORGLA02G0226400, ORGLA02G0226600, ORGLA02G0227100, ORGLA02G0227700, ORGLA02G0228000, ORGLA02G0228600, ORGLA02G0228900, ORGLA02G0231700, ORGLA02G0231800, ORGLA02G0232100, ORGLA02G0233400, ORGLA02G0233500, ORGLA02G0234700, ORGLA02G0234800, ORGLA02G0235100, ORGLA02G0235200, ORGLA02G0235300, ORGLA02G0235500,
ORGLA02G0236400, ORGLA02G0236500, ORGLA02G0236700, ORGLA02G0237200, ORGLA02G0237400, ORGLA02G0238100, ORGLA02G0238300, ORGLA02G0238500, ORGLA02G0239100, ORGLA02G0239300, ORGLA02G0240400, ORGLA02G0240700, ORGLA02G0240800, ORGLA02G0241900, ORGLA02G0242000, ORGLA02G0243100, ORGLA02G0244300, ORGLA02G0244500, ORGLA02G0244600, ORGLA02G0245800, ORGLA02G0246000, ORGLA02G0246400, ORGLA02G0247300, ORGLA02G0247500, ORGLA02G0248300,
ORGLA02G0248800, ORGLA02G0249400, ORGLA02G0249800, ORGLA02G0250200, ORGLA02G0250400, ORGLA02G0250900, ORGLA02G0251200, ORGLA02G0251300, ORGLA02G0252000, ORGLA02G0252800, ORGLA02G0253500, ORGLA02G0253900, ORGLA02G0254100, ORGLA02G0254400, ORGLA02G0254900, ORGLA02G0255300, ORGLA02G0255600, ORGLA02G0255800, ORGLA02G0256300, ORGLA02G0257000, ORGLA02G0257600, ORGLA02G0257800, ORGLA02G0257900, ORGLA02G0258100, ORGLA02G0258200,
ORGLA02G0258300, ORGLA02G0258400, ORGLA02G0258500, ORGLA02G0258700, ORGLA02G0259500, ORGLA02G0260000, ORGLA02G0260100, ORGLA02G0261800, ORGLA02G0261900, ORGLA02G0262900, ORGLA02G0263000, ORGLA02G0263200, ORGLA02G0263500, ORGLA02G0263900, ORGLA02G0264200, ORGLA02G0264400, ORGLA02G0265400, ORGLA02G0266000, ORGLA02G0266200, ORGLA02G0266300, ORGLA02G0266600, ORGLA02G0266700, ORGLA02G0267500, ORGLA02G0268100, ORGLA02G0268200,
ORGLA02G0268700, ORGLA02G0269200, ORGLA02G0270100, ORGLA02G0270300, ORGLA02G0270900, ORGLA02G0271400, ORGLA02G0272100, ORGLA02G0272300, ORGLA02G0272400, ORGLA02G0274000, ORGLA02G0274100, ORGLA02G0274500, ORGLA02G0274900, ORGLA02G0275000, ORGLA02G0276000, ORGLA02G0276100, ORGLA02G0277000, ORGLA02G0277200, ORGLA02G0277300, ORGLA02G0277500, ORGLA02G0278700, ORGLA02G0279800, ORGLA02G0280800, ORGLA02G0281000, ORGLA02G0281400,
ORGLA02G0281600, ORGLA02G0282000, ORGLA02G0282200, ORGLA02G0282400, ORGLA02G0283500, ORGLA02G0285200, ORGLA02G0285600, ORGLA02G0286800, ORGLA02G0287500, ORGLA02G0287600, ORGLA02G0287800, ORGLA02G0288300, ORGLA02G0288400, ORGLA02G0288900, ORGLA02G0289200, ORGLA02G0289800, ORGLA02G0290100, ORGLA02G0290200, ORGLA02G0290300, ORGLA02G0292600, ORGLA02G0292800, ORGLA02G0292900, ORGLA02G0294300, ORGLA02G0294900, ORGLA02G0295000,
ORGLA02G0295400, ORGLA02G0296200, ORGLA02G0297800, ORGLA02G0298100, ORGLA02G0298900, ORGLA02G0300000, ORGLA02G0300400, ORGLA02G0301900, ORGLA02G0302000, ORGLA02G0302100, ORGLA02G0302400, ORGLA02G0303300, ORGLA02G0303400, ORGLA02G0303900, ORGLA02G0304100, ORGLA02G0304500, ORGLA02G0304900, ORGLA02G0305300, ORGLA02G0305800, ORGLA02G0306200, ORGLA02G0307500, ORGLA02G0308200, ORGLA02G0309100, ORGLA02G0309500, ORGLA02G0309900,
ORGLA02G0310000, ORGLA02G0311000, ORGLA02G0311100, ORGLA02G0311200, ORGLA02G0311800, ORGLA02G0311900, ORGLA02G0312100, ORGLA02G0312300, ORGLA02G0312500, ORGLA02G0312700, ORGLA02G0312900, ORGLA02G0313500, ORGLA02G0314500, ORGLA02G0314800, ORGLA02G0315200, ORGLA02G0315500, ORGLA02G0315600, ORGLA02G0315800, ORGLA02G0317300, ORGLA02G0317500, ORGLA02G0317600, ORGLA02G0317700, ORGLA02G0317900, ORGLA02G0319300, ORGLA02G0319900,
ORGLA02G0321300, ORGLA02G0321800, ORGLA02G0322900, ORGLA02G0323000, ORGLA02G0323300, ORGLA02G0323400, ORGLA02G0323700, ORGLA02G0323800, ORGLA02G0323900, ORGLA02G0324200, ORGLA02G0324800, ORGLA02G0325000, ORGLA02G0325100, ORGLA02G0325500, ORGLA02G0326200, ORGLA02G0326300, ORGLA02G0327600, ORGLA02G0327800, ORGLA02G0328300, ORGLA02G0328800, ORGLA02G0329100, ORGLA02G0329300, ORGLA02G0330400, ORGLA02G0330700, ORGLA02G0332200,
ORGLA02G0332300, ORGLA02G0332500, ORGLA02G0332600, ORGLA02G0333800, ORGLA02G0334100, ORGLA02G0334300, ORGLA02G0334900, ORGLA02G0336700, ORGLA02G0337100, ORGLA02G0337200, ORGLA02G0337300, ORGLA02G0343500, ORGLA02G0347600, ORGLA02G0349000, ORGLA02G0350900, ORGLA02G0356100, ORGLA02G0359600, ORGLA02G0360300, ORGLA02G0360500, ORGLA02G0360600, ORGLA03G0000200, ORGLA03G0000300, ORGLA03G0000500, ORGLA03G0000600, ORGLA03G0000800,
ORGLA03G0002000, ORGLA03G0002100, ORGLA03G0003400, ORGLA03G0004200, ORGLA03G0004600, ORGLA03G0004700, ORGLA03G0005700, ORGLA03G0005900, ORGLA03G0006700, ORGLA03G0007200, ORGLA03G0009000, ORGLA03G0009400, ORGLA03G0009600, ORGLA03G0010000, ORGLA03G0010200, ORGLA03G0010400, ORGLA03G0011700, ORGLA03G0012200, ORGLA03G0012500, ORGLA03G0012700, ORGLA03G0012900, ORGLA03G0013000, ORGLA03G0014800, ORGLA03G0015200, ORGLA03G0015900,
ORGLA03G0016300, ORGLA03G0016500, ORGLA03G0017300, ORGLA03G0019400, ORGLA03G0019800, ORGLA03G0020400, ORGLA03G0020900, ORGLA03G0021000, ORGLA03G0021400, ORGLA03G0021600, ORGLA03G0021900, ORGLA03G0022000, ORGLA03G0022800, ORGLA03G0023100, ORGLA03G0023600, ORGLA03G0024700, ORGLA03G0025000, ORGLA03G0025100, ORGLA03G0025800, ORGLA03G0025900, ORGLA03G0026000, ORGLA03G0026400, ORGLA03G0026600, ORGLA03G0027800, ORGLA03G0028300,
ORGLA03G0028400, ORGLA03G0030000, ORGLA03G0030100, ORGLA03G0031000, ORGLA03G0031200, ORGLA03G0031400, ORGLA03G0031800, ORGLA03G0032900, ORGLA03G0035100, ORGLA03G0035300, ORGLA03G0035400, ORGLA03G0037300, ORGLA03G0037400, ORGLA03G0038300, ORGLA03G0038600, ORGLA03G0039300, ORGLA03G0039400, ORGLA03G0040000, ORGLA03G0040100, ORGLA03G0040400, ORGLA03G0040700, ORGLA03G0040900, ORGLA03G0041400, ORGLA03G0044800, ORGLA03G0046200,
ORGLA03G0046500, ORGLA03G0047400, ORGLA03G0047600, ORGLA03G0048100, ORGLA03G0048400, ORGLA03G0048500, ORGLA03G0049200, ORGLA03G0049300, ORGLA03G0049500, ORGLA03G0049600, ORGLA03G0049800, ORGLA03G0050500, ORGLA03G0050800, ORGLA03G0051300, ORGLA03G0051500, ORGLA03G0051600, ORGLA03G0052700, ORGLA03G0053500, ORGLA03G0054100, ORGLA03G0055100, ORGLA03G0055500, ORGLA03G0055600, ORGLA03G0056700, ORGLA03G0057100, ORGLA03G0057400,
ORGLA03G0058300, ORGLA03G0059800, ORGLA03G0060000, ORGLA03G0060500, ORGLA03G0061000, ORGLA03G0061300, ORGLA03G0061400, ORGLA03G0061500, ORGLA03G0061600, ORGLA03G0062100, ORGLA03G0062600, ORGLA03G0062700, ORGLA03G0063800, ORGLA03G0064300, ORGLA03G0064400, ORGLA03G0065000, ORGLA03G0066600, ORGLA03G0067100, ORGLA03G0067900, ORGLA03G0068100, ORGLA03G0068200, ORGLA03G0068700, ORGLA03G0068800, ORGLA03G0068900, ORGLA03G0069500,
ORGLA03G0069700, ORGLA03G0069800, ORGLA03G0070100, ORGLA03G0071000, ORGLA03G0071500, ORGLA03G0072000, ORGLA03G0072100, ORGLA03G0072300, ORGLA03G0073200, ORGLA03G0073500, ORGLA03G0073600, ORGLA03G0073800, ORGLA03G0074400, ORGLA03G0075000, ORGLA03G0075100, ORGLA03G0076100, ORGLA03G0076500, ORGLA03G0077400, ORGLA03G0078400, ORGLA03G0078500, ORGLA03G0079700, ORGLA03G0080100, ORGLA03G0080200, ORGLA03G0080400, ORGLA03G0081200,
ORGLA03G0081500, ORGLA03G0081600, ORGLA03G0082800, ORGLA03G0083600, ORGLA03G0084700, ORGLA03G0086000, ORGLA03G0086600, ORGLA03G0086800, ORGLA03G0086900, ORGLA03G0087300, ORGLA03G0088500, ORGLA03G0088800, ORGLA03G0089100, ORGLA03G0090200, ORGLA03G0092800, ORGLA03G0092900, ORGLA03G0093500, ORGLA03G0093900, ORGLA03G0094800, ORGLA03G0094900, ORGLA03G0095100, ORGLA03G0095300, ORGLA03G0095500, ORGLA03G0095600, ORGLA03G0096300,
ORGLA03G0096500, ORGLA03G0096600, ORGLA03G0096700, ORGLA03G0097000, ORGLA03G0097200, ORGLA03G0097600, ORGLA03G0098500, ORGLA03G0099000, ORGLA03G0100300, ORGLA03G0100500, ORGLA03G0100800, ORGLA03G0102300, ORGLA03G0102700, ORGLA03G0102800, ORGLA03G0103900, ORGLA03G0104200, ORGLA03G0104500, ORGLA03G0104800, ORGLA03G0104900, ORGLA03G0105000, ORGLA03G0105200, ORGLA03G0105500, ORGLA03G0105600, ORGLA03G0106900, ORGLA03G0107800,
ORGLA03G0108100, ORGLA03G0108700, ORGLA03G0109000, ORGLA03G0109700, ORGLA03G0109900, ORGLA03G0110200, ORGLA03G0110700, ORGLA03G0111200, ORGLA03G0111800, ORGLA03G0111900, ORGLA03G0112200, ORGLA03G0112400, ORGLA03G0112600, ORGLA03G0112700, ORGLA03G0113000, ORGLA03G0113400, ORGLA03G0113500, ORGLA03G0113900, ORGLA03G0114200, ORGLA03G0114600, ORGLA03G0114900, ORGLA03G0115600, ORGLA03G0116100, ORGLA03G0116500, ORGLA03G0116800,
ORGLA03G0117800, ORGLA03G0119100, ORGLA03G0119200, ORGLA03G0120100, ORGLA03G0120200, ORGLA03G0120300, ORGLA03G0120900, ORGLA03G0121200, ORGLA03G0121500, ORGLA03G0121600, ORGLA03G0121700, ORGLA03G0122100, ORGLA03G0122600, ORGLA03G0123000, ORGLA03G0123200, ORGLA03G0124600, ORGLA03G0124700, ORGLA03G0125800, ORGLA03G0127000, ORGLA03G0127400, ORGLA03G0127600, ORGLA03G0129000, ORGLA03G0129200, ORGLA03G0129400, ORGLA03G0129500,
ORGLA03G0130600, ORGLA03G0130700, ORGLA03G0130800, ORGLA03G0131400, ORGLA03G0131900, ORGLA03G0132600, ORGLA03G0132700, ORGLA03G0133000, ORGLA03G0133100, ORGLA03G0133300, ORGLA03G0133600, ORGLA03G0133900, ORGLA03G0134000, ORGLA03G0134300, ORGLA03G0134400, ORGLA03G0134500, ORGLA03G0134700, ORGLA03G0135300, ORGLA03G0135500, ORGLA03G0135700, ORGLA03G0136800, ORGLA03G0137100, ORGLA03G0137300, ORGLA03G0137700, ORGLA03G0137900,
ORGLA03G0138200, ORGLA03G0138300, ORGLA03G0138400, ORGLA03G0138600, ORGLA03G0139900, ORGLA03G0140100, ORGLA03G0140200, ORGLA03G0140400, ORGLA03G0140900, ORGLA03G0141100, ORGLA03G0141300, ORGLA03G0141400, ORGLA03G0141700, ORGLA03G0141800, ORGLA03G0142100, ORGLA03G0142300, ORGLA03G0143000, ORGLA03G0143200, ORGLA03G0143500, ORGLA03G0143900, ORGLA03G0144000, ORGLA03G0144800, ORGLA03G0145500, ORGLA03G0145700, ORGLA03G0146500,
ORGLA03G0147200, ORGLA03G0147800, ORGLA03G0148500, ORGLA03G0148600, ORGLA03G0149300, ORGLA03G0150300, ORGLA03G0150400, ORGLA03G0152100, ORGLA03G0152300, ORGLA03G0152400, ORGLA03G0152500, ORGLA03G0153700, ORGLA03G0154100, ORGLA03G0154200, ORGLA03G0154400, ORGLA03G0155200, ORGLA03G0155300, ORGLA03G0155600, ORGLA03G0155700, ORGLA03G0157000, ORGLA03G0157100, ORGLA03G0157200, ORGLA03G0157900, ORGLA03G0158300, ORGLA03G0159000,
ORGLA03G0159100, ORGLA03G0159200, ORGLA03G0159300, ORGLA03G0159600, ORGLA03G0159700, ORGLA03G0160800, ORGLA03G0161800, ORGLA03G0162500, ORGLA03G0162700, ORGLA03G0162800, ORGLA03G0162900, ORGLA03G0163100, ORGLA03G0163400, ORGLA03G0164200, ORGLA03G0165000, ORGLA03G0165400, ORGLA03G0165800, ORGLA03G0166500, ORGLA03G0166600, ORGLA03G0167400, ORGLA03G0167500, ORGLA03G0168100, ORGLA03G0168600, ORGLA03G0169200, ORGLA03G0169900,
ORGLA03G0170500, ORGLA03G0170800, ORGLA03G0171000, ORGLA03G0171400, ORGLA03G0172600, ORGLA03G0172800, ORGLA03G0173100, ORGLA03G0173400, ORGLA03G0174600, ORGLA03G0175000, ORGLA03G0175600, ORGLA03G0176300, ORGLA03G0176900, ORGLA03G0177300, ORGLA03G0177400, ORGLA03G0177500, ORGLA03G0178800, ORGLA03G0179000, ORGLA03G0180400, ORGLA03G0180600, ORGLA03G0181100, ORGLA03G0181500, ORGLA03G0181600, ORGLA03G0183400, ORGLA03G0183500,
ORGLA03G0183900, ORGLA03G0185400, ORGLA03G0186100, ORGLA03G0186600, ORGLA03G0186700, ORGLA03G0187000, ORGLA03G0187200, ORGLA03G0187300, ORGLA03G0188200, ORGLA03G0190000, ORGLA03G0190100, ORGLA03G0191100, ORGLA03G0193800, ORGLA03G0194700, ORGLA03G0195500, ORGLA03G0196900, ORGLA03G0198900, ORGLA03G0199700, ORGLA03G0200800, ORGLA03G0201600, ORGLA03G0202100, ORGLA03G0202400, ORGLA03G0204300, ORGLA03G0204500, ORGLA03G0205400,
ORGLA03G0208500, ORGLA03G0208800, ORGLA03G0209500, ORGLA03G0210800, ORGLA03G0213600, ORGLA03G0215900, ORGLA03G0217300, ORGLA03G0217400, ORGLA03G0217800, ORGLA03G0218100, ORGLA03G0218600, ORGLA03G0219500, ORGLA03G0219700, ORGLA03G0220400, ORGLA03G0223400, ORGLA03G0224800, ORGLA03G0225100, ORGLA03G0225500, ORGLA03G0226000, ORGLA03G0226600, ORGLA03G0228800, ORGLA03G0229500, ORGLA03G0230200, ORGLA03G0230300, ORGLA03G0230600,
ORGLA03G0232200, ORGLA03G0234200, ORGLA03G0234300, ORGLA03G0234600, ORGLA03G0235500, ORGLA03G0236300, ORGLA03G0236500, ORGLA03G0237400, ORGLA03G0238400, ORGLA03G0239300, ORGLA03G0240100, ORGLA03G0241000, ORGLA03G0241800, ORGLA03G0242300, ORGLA03G0242600, ORGLA03G0245200, ORGLA03G0245700, ORGLA03G0246400, ORGLA03G0246700, ORGLA03G0247500, ORGLA03G0248000, ORGLA03G0249400, ORGLA03G0250100, ORGLA03G0250300, ORGLA03G0250400,
ORGLA03G0250700, ORGLA03G0252500, ORGLA03G0252800, ORGLA03G0253100, ORGLA03G0253700, ORGLA03G0254900, ORGLA03G0255700, ORGLA03G0255900, ORGLA03G0256300, ORGLA03G0256600, ORGLA03G0256700, ORGLA03G0256900, ORGLA03G0258300, ORGLA03G0259500, ORGLA03G0259600, ORGLA03G0260000, ORGLA03G0260300, ORGLA03G0264100, ORGLA03G0264200, ORGLA03G0264700, ORGLA03G0264800, ORGLA03G0267600, ORGLA03G0268600, ORGLA03G0272100, ORGLA03G0272300,
ORGLA03G0275900, ORGLA03G0276900, ORGLA03G0277200, ORGLA03G0277800, ORGLA03G0278300, ORGLA03G0280000, ORGLA03G0281200, ORGLA03G0281300, ORGLA03G0281900, ORGLA03G0282100, ORGLA03G0283600, ORGLA03G0283900, ORGLA03G0284600, ORGLA03G0284900, ORGLA03G0286000, ORGLA03G0286500, ORGLA03G0286800, ORGLA03G0287300, ORGLA03G0287600, ORGLA03G0287700, ORGLA03G0288100, ORGLA03G0288200, ORGLA03G0288400, ORGLA03G0288500, ORGLA03G0289600,
ORGLA03G0289900, ORGLA03G0290200, ORGLA03G0290900, ORGLA03G0291000, ORGLA03G0291100, ORGLA03G0291700, ORGLA03G0292300, ORGLA03G0292500, ORGLA03G0293000, ORGLA03G0293100, ORGLA03G0293200, ORGLA03G0293600, ORGLA03G0294600, ORGLA03G0300300, ORGLA03G0301200, ORGLA03G0301500, ORGLA03G0301600, ORGLA03G0301900, ORGLA03G0302000, ORGLA03G0302400, ORGLA03G0302500, ORGLA03G0302600, ORGLA03G0302900, ORGLA03G0303700, ORGLA03G0304900
